Myo-inositol degradation into D-glucuronate in Zalophus californianus

Class: Polyol metabolism. Proteins placed by automatic annotation (unreviewed entries).

Sub-pathway: D-glucuronate from myo-inositol
Step 1 of 1: inositol oxygenase (EC 1.13.99.1). Genes: MIOX (A0A6J2D7E5), LOC113929898 (A0A6P9FCB4), LOC113938121 (A0A6P9FF84)
  myo-inositol + O2 = D-glucuronate + H2O + H(+) [RHEA:23696]
